XMP biosynthesis via de novo pathway in Buttiauxella brennerae ATCC 51605

Class: Purine metabolism. Proteins placed by automatic annotation (unreviewed entries).

Sub-pathway: XMP from IMP
Step 1 of 1: IMP dehydrogenase (EC 1.1.1.205). Genes: guaB (M975_2731, A0A1B7IM63)
  IMP + NAD(+) + H2O = XMP + NADH + H(+) [RHEA:11708]
